Murein Recycling in Loktanella pyoseonensis DSM 21424
Subsystem of EMBL GEMs Loktanella pyoseonensis DSM 21424, a genome-scale metabolic model of Loktanella pyoseonensis DSM 21424. It holds 29 reactions and 24 genes.
The model file names no subsystems; reactions are grouped by the subsystem or pathway that their identifiers have in BiGG, VMH, KEGG or MetaCyc, so a group may be only a fragment of its pathway.

reaction | equation | compartment | EC | gene rule | PMID
Murein D,D-endopeptidase (murein5px4p) (periplasm) | H2O + Two disacharide linked murein units, pentapeptide crosslinked tetrapeptide (A2pm->D-ala) (middle of chain) → Two linked disacharide pentapeptide and tetrapeptide murein units (uncrosslinked, middle of chain) | periplasm | - | WP_090111733.1 or WP_090112838.1 | -
Murein D,D-endopeptidase (murein4px4px4p) (periplasm) | H2O + Three disacharide linked murein units (tetrapeptide crosslinked tetrapeptide (A2pm->D-ala) & tetrapeptide corsslinked tetrapeptide (A2pm->D-ala)) (middle of chain) → Three disacharide linked murein units (tetrapeptide crosslinked tetrapeptide (A2pm->D-ala), one uncrosslinked tetrapaptide) (middle of chain) | periplasm | - | WP_090111733.1 or WP_090112838.1 | -
Murein lytic transglycosylase (murein4px4p4p) (periplasm) | Three disacharide linked murein units (tetrapeptide crosslinked tetrapeptide (A2pm->D-ala), one uncrosslinked tetrapaptide) (middle of chain) → N-Acetyl-D-glucosamine(anhydrous)N-Acetylmuramyl-tetrapeptide + Two disacharide linked murein units, tetrapeptide corsslinked tetrapeptide (A2pm->D-ala) (middle of chain) | periplasm | - | WP_090109509.1 or WP_090109883.1 or WP_090111792.1 or WP_090111923.1 or WP_090112273.1 or WP_090112324.1 | -
N-Acetyl-D-glucosamine(anhydrous)N-Acetylmuramyl-tetrapeptide amidase (periplasm) | N-Acetyl-D-glucosamine(anhydrous)N-Acetylmuramyl-tetrapeptide + H2O → L-alanine-D-glutamate-meso-2,6-diaminoheptanedioate-D-alanine + N-Acetyl-D-glucosamine(anhydrous)N-Acetylmuramic acid | periplasm | - | WP_090113354.1 | -
Tetrapeptide (LalaDgluMdapDala) transport via ABC system (periplasm) | ATP [cytosol] + H2O [cytosol] + L-alanine-D-glutamate-meso-2,6-diaminoheptanedioate-D-alanine [periplasm] → L-alanine-D-glutamate-meso-2,6-diaminoheptanedioate-D-alanine [cytosol] + ADP [cytosol] + H+ [cytosol] + Phosphate [cytosol] | several | - | WP_090112935.1 and WP_090112938.1 and WP_090112940.1 and WP_090112942.1 and WP_090113096.1 | -
Tetrapeptide L,D-carboxypeptidase | L-alanine-D-glutamate-meso-2,6-diaminoheptanedioate-D-alanine + H2O → L-alanine-D-glutamate-meso-2,6-diaminoheptanedioate + D-Alanine | cytosol | - | - | -
L-alanyl-gamma-D-glutamyl-meso-diaminopimelate hydrolase | L-alanine-D-glutamate-meso-2,6-diaminoheptanedioate + H2O → Meso-2,6-Diaminoheptanedioate + L-alanine-D-glutamate | cytosol | - | - | -
L-alanyl-gamma-glutamate epimerase | L-alanine-D-glutamate ⇌ L-alanine-L-glutamate | cytosol | 5.1.1.20 | WP_090114660.1 | -
L-alanyl-gamma-L-glutamate peptidase | L-alanine-L-glutamate + H2O → L-Alanine + L-Glutamate | cytosol | 3.4.13.18 | - | -
UDP-N-acetylmuramate:L-alanyl-gamma-D-glutamyl-meso-diaminopimelate ligase | L-alanine-D-glutamate-meso-2,6-diaminoheptanedioate + ATP + UDP-N-acetylmuramate → ADP + H+ + Phosphate + UDP-N-acetylmuramoyl-L-alanyl-D-gamma-glutamyl-meso-2,6-diaminopimelate | cytosol | - | - | -
GlcNAc-anhMurNAc tetrapeptide transport in via proton symport (periplasm) | N-Acetyl-D-glucosamine(anhydrous)N-Acetylmuramyl-tetrapeptide [periplasm] + H+ [periplasm] → N-Acetyl-D-glucosamine(anhydrous)N-Acetylmuramyl-tetrapeptide [cytosol] + H+ [cytosol] | several | - | - | -
N-Acetyl-D-glucosamine(anhydrous)N-Acetylmuramyl-tetrapeptide amidase | N-Acetyl-D-glucosamine(anhydrous)N-Acetylmuramyl-tetrapeptide + H2O → L-alanine-D-glutamate-meso-2,6-diaminoheptanedioate-D-alanine + N-Acetyl-D-glucosamine(anhydrous)N-Acetylmuramic acid | cytosol | - | WP_090110804.1 | -
N-Acetyl-D-glucosamine(anhydrous)N-Acetylmuramyl beta -1,4-N-acetylglucosaminidase | N-Acetyl-D-glucosamine(anhydrous)N-Acetylmuramic acid + H2O → N-Acetyl-D-glucosamine + 1,6-anhydrous-N-Acetylmuramate | cytosol | - | WP_090109940.1 | -
N-acetylglucosamine kinase | N-Acetyl-D-glucosamine + ATP → N-Acetyl-D-glucosamine 6-phosphate + ADP + H+ | cytosol | 2.7.1.59 | WP_090113706.1 | -
1,6-anhydrous-N-Acetylmuramate kinase | 1,6-anhydrous-N-Acetylmuramate + ATP + H2O → N-acetylmuramate 6-phosphate + ADP + H+ | cytosol | - | WP_090109505.1 | -
N-Acetyl-D-glucosamine(anhydrous)N-Acetylmuramyl-tetrapeptide L,D-carboxypeptidase | N-Acetyl-D-glucosamine(anhydrous)N-Acetylmuramyl-tetrapeptide + H2O → D-Alanine + N-Acetyl-D-glucosamine(anhydrous)N-Acetylmuramyl-tripeptide | cytosol | - | - | -
N-Acetyl-D-glucosamine(anhydrous)N-Acetylmuramyl-tripeptide amidase | N-Acetyl-D-glucosamine(anhydrous)N-Acetylmuramyl-tripeptide + H2O → L-alanine-D-glutamate-meso-2,6-diaminoheptanedioate + N-Acetyl-D-glucosamine(anhydrous)N-Acetylmuramic acid | cytosol | - | WP_090110804.1 | -
N-Acetyl-D-glucosamine(anhydrous)N-Acetylmuramyl-tripeptide beta -1,4-N-acetylglucosaminidase | N-Acetyl-D-glucosamine(anhydrous)N-Acetylmuramyl-tripeptide + H2O → N-Acetyl-D-glucosamine + 1,6-anhydrous-N-Acetylmuramyl-tripeptide | cytosol | - | WP_090109940.1 | -
Anhydrous-N-Acetylmuramyl-tripeptide amidase | 1,6-anhydrous-N-Acetylmuramyl-tripeptide + H2O → L-alanine-D-glutamate-meso-2,6-diaminoheptanedioate + 1,6-anhydrous-N-Acetylmuramate | cytosol | - | WP_090110804.1 | -
N-Acetyl-D-glucosamine(anhydrous)N-Acetylmuramyl-tetrapeptide beta -1,4-N-acetylglucosaminidase | N-Acetyl-D-glucosamine(anhydrous)N-Acetylmuramyl-tetrapeptide + H2O → N-Acetyl-D-glucosamine + 1,6-anhydrous-N-Acetylmuramyl-tetrapeptide | cytosol | - | WP_090109940.1 | -
Anhydrous-N-Acetylmuramyl-tetrapeptide amidase | 1,6-anhydrous-N-Acetylmuramyl-tetrapeptide + H2O → L-alanine-D-glutamate-meso-2,6-diaminoheptanedioate-D-alanine + 1,6-anhydrous-N-Acetylmuramate | cytosol | - | WP_090110804.1 | -
Murein D,D-endopeptidase (murein4px4p) (periplasm) | H2O + Two disacharide linked murein units, tetrapeptide corsslinked tetrapeptide (A2pm->D-ala) (middle of chain) → Two linked disacharide tetrapeptide murein units (uncrosslinked, middle of chain) | periplasm | - | WP_090111733.1 or WP_090112838.1 | -
Murein lytic transglycosylase (murein4p4p) (periplasm) | Two linked disacharide tetrapeptide murein units (uncrosslinked, middle of chain) → 2 N-Acetyl-D-glucosamine(anhydrous)N-Acetylmuramyl-tetrapeptide | periplasm | - | WP_090109509.1 or WP_090109883.1 or WP_090111792.1 or WP_090111923.1 or WP_090112273.1 or WP_090112324.1 | -
Murein L,D-endopeptidase (murein3px3p) (periplasm) | H2O + Two disacharide linked murein units, tripeptide crosslinked tripeptide (A2pm->A2pm) (middle of chain) → Two linked disacharide tripeptide murein units (uncrosslinked, middle of chain) | periplasm | - | WP_090111631.1 or WP_090111633.1 or WP_090112921.1 or WP_090113350.1 or WP_090114811.1 | -
Murein lytic transglycosylase (murein3p3p) (periplasm) | Two linked disacharide tripeptide murein units (uncrosslinked, middle of chain) → 2 N-Acetyl-D-glucosamine(anhydrous)N-Acetylmuramyl-tripeptide | periplasm | - | WP_090109509.1 or WP_090109883.1 or WP_090111792.1 or WP_090111923.1 or WP_090112273.1 or WP_090112324.1 | -
N-Acetyl-D-glucosamine(anhydrous)N-Acetylmuramyl-tripeptide amidase (periplasm) | N-Acetyl-D-glucosamine(anhydrous)N-Acetylmuramyl-tripeptide + H2O → L-alanine-D-glutamate-meso-2,6-diaminoheptanedioate + N-Acetyl-D-glucosamine(anhydrous)N-Acetylmuramic acid | periplasm | - | WP_090113354.1 | -
Tripeptide (LalaDgluMdap) transport via ABC system (periplasm) | ATP [cytosol] + H2O [cytosol] + L-alanine-D-glutamate-meso-2,6-diaminoheptanedioate [periplasm] → L-alanine-D-glutamate-meso-2,6-diaminoheptanedioate [cytosol] + ADP [cytosol] + H+ [cytosol] + Phosphate [cytosol] | several | - | WP_090112935.1 and WP_090112938.1 and WP_090112940.1 and WP_090112942.1 and WP_090113096.1 | -
Murein L,D-endopeptidase (murein5px3p) (periplasm) | H2O + Two disacharide linked murein units, pentapeptide corsslinked tripeptide (A2pm->A2pm) (middle of chain) → Two linked disacharide pentapeptide and tripeptide murein units (uncrosslinked, middle of chain) | periplasm | - | WP_090111631.1 or WP_090111633.1 or WP_090112921.1 or WP_090113350.1 or WP_090114811.1 | -
Murein lytic transglycosylase (murein4p3p) (periplasm) | Two linked disacharide tetrapeptide and tripeptide murein units (uncrosslinked, middle of chain) → N-Acetyl-D-glucosamine(anhydrous)N-Acetylmuramyl-tripeptide + N-Acetyl-D-glucosamine(anhydrous)N-Acetylmuramyl-tetrapeptide | periplasm | - | WP_090109509.1 or WP_090109883.1 or WP_090111792.1 or WP_090111923.1 or WP_090112273.1 or WP_090112324.1 | -

Genes: WP_090112935.1, WP_090112938.1, WP_090112940.1, WP_090112942.1, WP_090113096.1, WP_090113706.1, WP_090110804.1, WP_090113354.1, WP_090109940.1, WP_090114660.1, WP_090109505.1, WP_090111733.1, WP_090112838.1, WP_090111631.1, WP_090111633.1, WP_090112921.1, WP_090113350.1, WP_090114811.1, WP_090109509.1, WP_090109883.1, WP_090111792.1, WP_090111923.1, WP_090112273.1, WP_090112324.1